Organism: Ilumatobacter coccineus YM16-304. Proteins placed by automatic annotation (unreviewed entries).

Other members. Genes: efp (YM304_20380, A0A6C7E8K1)

Pathway: polypeptide chain elongation (protein biosynthesis) in Ilumatobacter coccineus YM16-304.
